Organism: Hevea brasiliensis. Proteins placed by automatic annotation (unreviewed entries).

Member: methionine--tRNA ligase (EC 6.1.1.10). Genes: GH714_025837 (A0A6A6KX30)
  tRNA(Met) + L-methionine + ATP = L-methionyl-tRNA(Met) + AMP + diphosphate [RHEA:13481]
Other members. Genes: GH714_034284 (A0A6A6KVA4), GH714_014067 (A0A6A6KZZ6), GH714_013993 (A0A6A6L193), GH714_002488 (A0A6A6L9S4), GH714_025751 (A0A6A6LJC7), GH714_025673 (A0A6A6LJE7), GH714_015533 (A0A6A6LQA3), GH714_000428 (A0A6A6M5Y9), GH714_006650 (A0A6A6M6B6), GH714_042157 (A0A6A6MWU2), GH714_005233 (A0A6A6N9B9), GH714_032931 (A0A6A6NDZ7)

Pathway: glycosylphosphatidylinositol-anchor biosynthesis (glycolipid biosynthesis) in Hevea brasiliensis.
